EMBL GEMs Herbaspirillum seropedicae Z67: Oxidative Phosphorylation
Organism: Herbaspirillum seropedicae Z67
27 reactions and 36 genes.
The model file names no subsystems; reactions are grouped by the subsystem or pathway that their identifiers have in BiGG, VMH, KEGG or MetaCyc, so a group may be only a fragment of its pathway.

- ATP [cytosol] + H2O [cytosol] + Calcium [extracellular space] -> ADP [cytosol] + Calcium [cytosol] + H+ [cytosol] + Phosphate [cytosol]. Calcium transport via ABC system (EC 3.6.3.8), encoded by ACP92_RS11845.
- 2 H+ [cytosol] + 0.5 O2 [cytosol] + Ubiquinol-8 [cytosol] -> H2O [cytosol] + Ubiquinone-8 [cytosol] + 2 H+ [extracellular space]. Cytochrome oxidase bd (ubiquinol-8: 2 protons), encoded by ACP92_RS15305 and cydB.
- 2 H+ [cytosol] + 0.5 O2 [cytosol] + Ubiquinol-8 [cytosol] -> H2O [cytosol] + Ubiquinone-8 [cytosol] + 2 H+ [periplasm]. Cytochrome oxidase bd (ubiquinol-8: 2 protons) (periplasm), encoded by ACP92_RS15305 and cydB.
- 2.5 H+ [cytosol] + 0.5 O2 [cytosol] + Ubiquinol-8 [cytosol] -> H2O [cytosol] + Ubiquinone-8 [cytosol] + 2.5 H+ [extracellular space]. Cytochrome oxidase bo3 (ubiquinol-8: 2.5 protons), encoded by cyoD and cyoC and cyoB and cyoA.
- 4 H+ [cytosol] + 0.5 O2 [cytosol] + Ubiquinol-8 [cytosol] -> H2O [cytosol] + Ubiquinone-8 [cytosol] + 4 H+ [periplasm]. Cytochrome oxidase bo3 (ubiquinol-8: 4 protons) (periplasm), encoded by cyoD and cyoC and cyoB and cyoA.
- Glycerol 3-phosphate + Ubiquinone-8 -> Dihydroxyacetone phosphate + Ubiquinol-8 in the cytosol. Glycerol-3-phosphate dehydrogenase (ubiquinone-8), encoded by glpD.
- Ubiquinone-8 [cytosol] + D-Glucose [periplasm] + H2O [periplasm] -> Ubiquinol-8 [cytosol] + D-Gluconate [periplasm] + H+ [periplasm]. Glucose dehydrogenase (ubiquinone-8 as acceptor) (periplasm), no gene assigned.
- D-Lactate + Ubiquinone-8 -> Pyruvate + Ubiquinol-8 in the cytosol. D-lactate dehydrogenase, encoded by dld.
- H2O + Pyruvate + Ubiquinone-8 -> Acetate + CO2 + Ubiquinol-8 in the cytosol. Pyruvate oxidase, encoded by ACP92_RS11315.
- L-Lactate + Ubiquinone-8 -> Pyruvate + Ubiquinol-8 in the cytosol. L-Lactate dehydrogenase (ubiquinone) (EC 1.1.2.3), encoded by ACP92_RS12950.
- H+ + Nicotinamide adenine dinucleotide phosphate - reduced + Ubiquinone-8 -> Nicotinamide adenine dinucleotide phosphate + Ubiquinol-8 in the cytosol. NADPH Quinone Reductase (Ubiquinone-8), encoded by ACP92_RS07420 or ACP92_RS17685.
- Nicotinamide adenine dinucleotide + Nicotinamide adenine dinucleotide phosphate - reduced -> Nicotinamide adenine dinucleotide - reduced + Nicotinamide adenine dinucleotide phosphate in the cytosol. NAD transhydrogenase (EC 1.6.1.3), encoded by ACP92_RS03490 and ACP92_RS03495.
- 2 H+ [cytosol] + Nitrate [cytosol] + Ubiquinol-8 [cytosol] -> H2O [cytosol] + Nitrite [cytosol] + Ubiquinone-8 [cytosol] + 2 H+ [extracellular space]. Nitrate reductase (Ubiquinol-8), encoded by narH and narJ and narI and ACP92_RS18115.
- 5 H+ + 3 Nicotinamide adenine dinucleotide - reduced + Nitrite -> 2 H2O + 3 Nicotinamide adenine dinucleotide + Ammonium in the cytosol. Nitrite Reductase (NADH) (EC 1.7.1.4), encoded by nirB and nirD.
- 2 H+ [cytosol] + Nitrate [cytosol] + Ubiquinol-8 [cytosol] -> H2O [cytosol] + Nitrite [cytosol] + Ubiquinone-8 [cytosol] + 2 H+ [periplasm]. Nitrate reductase (Ubiquinol-8) (periplasm), encoded by narH and narJ and narI and ACP92_RS18115.
- H+ + Nicotinamide adenine dinucleotide phosphate - reduced + Ubiquinone -> Nicotinamide adenine dinucleotide phosphate + Ubiquinol in the cytosol. QRr, encoded by ACP92_RS08765.
- Nicotinamide adenine dinucleotide - reduced [cytosol] + Nicotinamide adenine dinucleotide phosphate [cytosol] + 2 H+ [extracellular space] -> 2 H+ [cytosol] + Nicotinamide adenine dinucleotide [cytosol] + Nicotinamide adenine dinucleotide phosphate - reduced [cytosol]. NAD(P) transhydrogenase (EC 1.6.1.1), encoded by ACP92_RS03490 and ACP92_RS03495.
- Nicotinamide adenine dinucleotide - reduced [cytosol] + Nicotinamide adenine dinucleotide phosphate [cytosol] + 2 H+ [periplasm] -> 2 H+ [cytosol] + Nicotinamide adenine dinucleotide [cytosol] + Nicotinamide adenine dinucleotide phosphate - reduced [cytosol]. NAD(P) transhydrogenase (periplasm) (EC 1.6.1.1), encoded by ACP92_RS03490 and ACP92_RS03495.
- H+ + Nicotinamide adenine dinucleotide phosphate - reduced + Oxidized thioredoxin -> Nicotinamide adenine dinucleotide phosphate + Reduced thioredoxin in the cytosol. Thioredoxin reductase (NADPH) (EC 1.8.1.9), encoded by ACP92_RS01940 or ACP92_RS08050 or trxB or ACP92_RS17445 or ahpF or (trxA and trxB).
- 0.5 O2 + 2 Ferrocytochrome c C42H53FeN8O6S2 -> H2O + 2 Ferricytochrome c in the cytosol. CYO1b, encoded by ACP92_RS20720 and ACP92_RS20730 and ctaD and coxB.
- 2 H+ [cytosol] + Ubiquinol-8 [cytosol] + 2 Ferricytochrome c [cytosol] -> Ubiquinone-8 [cytosol] + 2 H+ [periplasm] + 2 Ferrocytochrome c C42H53FeN8O6S2 [cytosol]. CYO1 KT, encoded by ACP92_RS20185 and ACP92_RS20190 and petA.
- 2 H+ [cytosol] + Menaquinol 8 [cytosol] + 0.5 O2 [cytosol] -> H2O [cytosol] + Menaquinone 8 [cytosol] + 2 H+ [periplasm]. Cytochrome oxidase bd (menaquinol-8: 2 protons) (periplasm), encoded by ACP92_RS15305 and cydB.
- L-Lactate + Menaquinone 8 -> Menaquinol 8 + Pyruvate in the cytosol. L-Lactate dehydrogenase (menaquinone) (EC 1.1.2.3), encoded by ACP92_RS12950.
- 2 H+ [cytosol] + Menaquinol 8 [cytosol] + Nitrate [cytosol] -> H2O [cytosol] + Menaquinone 8 [cytosol] + Nitrite [cytosol] + 2 H+ [extracellular space]. Nitrate reductase (Menaquinol-8), encoded by narH and narJ and narI and ACP92_RS18115.
- H+ + Menaquinone 8 + Nicotinamide adenine dinucleotide - reduced -> Menaquinol 8 + Nicotinamide adenine dinucleotide in the cytosol. NADH dehydrogenase (menaquinone-8 & 0 protons), encoded by wrbA.
- 2 H+ [cytosol] + Menaquinol 8 [cytosol] + Nitrate [cytosol] -> H2O [cytosol] + Menaquinone 8 [cytosol] + Nitrite [cytosol] + 2 H+ [periplasm]. Nitrate reductase (Menaquinol-8) (periplasm), encoded by narH and narJ and narI and ACP92_RS18115.
- H+ + Menaquinone 8 + Nicotinamide adenine dinucleotide phosphate - reduced -> Menaquinol 8 + Nicotinamide adenine dinucleotide phosphate in the cytosol. NADPH Quinone Reductase (Menaquinone-8), encoded by wrbA.

Genes: ACP92_RS11845, ACP92_RS20720, ACP92_RS20730, ctaD, coxB, ACP92_RS20185, ACP92_RS20190, petA, ACP92_RS15305, cydB, cyoD, cyoC, cyoB, cyoA, glpD, dld, ACP92_RS12950, wrbA, ACP92_RS07420, ACP92_RS17685, ACP92_RS03490, ACP92_RS03495, narH, narJ, narI, ACP92_RS18115, nirB, nirD, ACP92_RS11315, ACP92_RS08765, ACP92_RS01940, ACP92_RS08050, trxB, ACP92_RS17445, ahpF, trxA